# Protein biosynthesis > ribosome biogenesis > small ribosomal subunit (SSU) > SSU processome > pre-40S ribosomal subunit nuclear assembly > UtpC module > assembly factor (RRP7)

Organism: Cucumis sativus
Source: MapMan bin assignment (MapMan store resource 536)

Genes assigned to this bin (1):
- csav3_5g013180

Identifier: 17.1.3.2.1.4.2
Parent bin: Protein biosynthesis > ribosome biogenesis > small ribosomal subunit (SSU) > SSU processome > pre-40S ribosomal subunit nuclear assembly > UtpC module
